One subsystem of EMBL GEMs Hydrogenovibrio crunogenus XCL 2, a genome-scale metabolic model of Hydrogenovibrio crunogenus XCL 2: 11 reactions and 12 genes.
The model file names no subsystems; reactions are grouped by the subsystem or pathway that their identifiers have in BiGG, VMH, KEGG or MetaCyc, so a group may be only a fragment of its pathway.

- L-Aspartate 4-semialdehyde + Nicotinamide adenine dinucleotide phosphate + Phosphate <-> 4-Phospho-L-aspartate + H+ + Nicotinamide adenine dinucleotide phosphate - reduced in the cytosol. Aspartate-semialdehyde dehydrogenase (EC 1.2.1.11), encoded by WP_011370223.1.
- L-Aspartate + ATP <-> 4-Phospho-L-aspartate + ADP in the cytosol. Aspartate kinase (EC 2.7.2.4), encoded by WP_011369942.1 or WP_011371010.1.
- L-Allo-threonine + Nicotinamide adenine dinucleotide phosphate <-> L-2-Amino-3-oxobutanoate + H+ + Nicotinamide adenine dinucleotide phosphate - reduced in the cytosol. L-allo-threonine dehydrogenase (EC 1.1.1.381), no gene assigned.
- L-Aspartate 4-semialdehyde + Pyruvate -> 2,3-Dihydrodipicolinate + H+ + 2 H2O in the cytosol. Dihydrodipicolinate synthase, encoded by WP_048810684.1.
- 2,3-Dihydrodipicolinate + H+ + Nicotinamide adenine dinucleotide phosphate - reduced -> Nicotinamide adenine dinucleotide phosphate + 2,3,4,5-Tetrahydrodipicolinate in the cytosol. Dihydrodipicolinate reductase (NADPH) (EC 1.3.1.26), encoded by WP_011370295.1.
- H2O + Succinyl-CoA + 2,3,4,5-Tetrahydrodipicolinate -> Coenzyme A + N-Succinyl-2-L-amino-6-oxoheptanedioate in the cytosol. Tetrahydrodipicolinate succinylase (EC 2.3.1.117), encoded by WP_011370712.1 or WP_011370881.1.
- ATP + L-Homoserine -> ADP + H+ + O-Phospho-L-homoserine in the cytosol. Homoserine kinase (EC 2.7.1.39), encoded by WP_011369466.1.
- H2O + O-Phospho-L-homoserine -> Phosphate + L-Threonine in the cytosol. Threonine synthase (EC 4.2.3.1), encoded by WP_011370672.1.
- H2O + N-Succinyl-LL-2,6-diaminoheptanedioate -> LL-2,6-Diaminoheptanedioate + Succinate in the cytosol. Succinyl-diaminopimelate desuccinylase (EC 3.5.1.18), encoded by WP_011370714.1.
- LL-2,6-Diaminoheptanedioate <-> Meso-2,6-Diaminoheptanedioate in the cytosol. Diaminopimelate epimerase (EC 5.1.1.7), encoded by WP_011369826.1.
- Meso-2,6-Diaminoheptanedioate + H+ -> CO2 + L-Lysine in the cytosol. Diaminopimelate decarboxylase (EC 4.1.1.20), encoded by WP_011371268.1.

Subsystem: Threonine and Lysine Metabolism